Cytochrome c assembly in Bacillus thuringiensis

Class: Protein modification. Proteins placed by automatic annotation (unreviewed entries).

Other members. Genes: resA (CAB88_07000, A0A1B1L310)
